# Usher Syndrome, Type ID/F

Organism: Mus musculus
Source: Rat Genome Database disease ontology annotations
Evidence codes: ISO sequence orthology

Genes annotated directly (1):
- Pcdh15 (protocadherin 15): ISO from ClinVar PMID:15537665

Identifier: DOID:9006896
Synonyms: Usher Syndrome, Type 1D/F; Usher Syndrome, Type ID/F, Digenic
Parent terms: is a Usher syndrome type 1D; is a Usher syndrome type 1F
